# Mannose type O-glycan biosynthesis - Candidatus Planktophila sulfonica
KEGG pathway psuf00515
Organism: Candidatus Planktophila sulfonica (Prokaryotes > Bacteria > Actinomycetota > Planktophila)
Derived from the reference map by orthology, which does not show that the pathway is active here.
Class: Metabolism > Glycan biosynthesis and metabolism

Reactions
  Dolichyl phosphate D-mannose + [Protein]-L-serine => (Man)1 (Ser/Thr)1. Dolichyl phosphate D-mannose + [Protein]-L-serine <=> Dolichyl phosphate + G13027 (R07620, EC 2.4.1.109). Catalysed by dolichyl-phosphate-mannose-protein mannosyltransferase: A1sIA56_00610.
